Lipopolysaccharide biosynthesis in Novosphingobium aerophilum

Class: Bacterial outer membrane biogenesis. Proteins placed by automatic annotation (unreviewed entries).

Member: 3-deoxy-8-phosphooctulonate synthase (EC 2.5.1.55). Genes: kdsA (H7F49_07465, A0A7X1F6Y6), kdsA (H7F49_07410, A0A7X1F6Y8)
  D-arabinose 5-phosphate + phosphoenolpyruvate + H2O = 3-deoxy-alpha-D-manno-2-octulosonate-8-phosphate + phosphate [RHEA:14053]
